Protein lipoylation via endogenous pathway in Roseovarius aestuarii

Class: Protein modification. Proteins placed by automatic annotation (unreviewed entries).

Sub-pathway: protein N(6)-(lipoyl)lysine from octanoyl-[acyl-carrier-protein]
Step 1 of 2: lipoyl(octanoyl) transferase (EC 2.3.1.181). Genes: lipB (ROA7745_01647, A0A1X7BQC2)
  octanoyl-[ACP] + L-lysyl-[protein] = N(6)-octanoyl-L-lysyl-[protein] + holo-[ACP] + H(+) [RHEA:17665]
Step 2 of 2: lipoyl synthase (EC 2.8.1.8). Genes: lipA_1 (ROA7745_01005, A0A1X7BNR2), lipA_2 (ROA7745_04138, A0A1X7BXE5)
  [[Fe-S] cluster scaffold protein carrying a second [4Fe-4S](2+) cluster] + N(6)-octanoyl-L-lysyl-[protein] + 2 oxidized [2Fe-2S]-[ferredoxin] + 2 S-adenosyl-L-methionine + 4 H(+) = [[Fe-S] cluster scaffold protein] + N(6)-[(R)-dihydrolipoyl]-L-lysyl-[protein] + 4 Fe(3+) + 2 hydrogen sulfide + 2 5'-deoxyadenosine + 2 L-methionine + 2 reduced [2Fe-2S]-[ferredoxin] [RHEA:16585]
